Menaquinone biosynthesis in Sagittula stellata E-37

Class: Quinol/quinone metabolism. Proteins placed by automatic annotation (unreviewed entries).

Sub-pathway: menaquinol from 1,4-dihydroxy-2-naphthoate
Step 2 of 2: demethylmenaquinone methyltransferase (EC 2.1.1.163); 2-methoxy-6-polyprenyl-1,4-benzoquinol methylase (EC 2.1.1.201). Genes: ubiE (SSE37_17273, A3K326)
  a 2-demethylmenaquinol + S-adenosyl-L-methionine = a menaquinol + S-adenosyl-L-homocysteine + H(+) [RHEA:42640]
  a 2-methoxy-6-(all-trans-polyprenyl)benzene-1,4-diol + S-adenosyl-L-methionine = a 5-methoxy-2-methyl-3-(all-trans-polyprenyl)benzene-1,4-diol + S-adenosyl-L-homocysteine + H(+) [RHEA:28286]
